1-deoxy-D-xylulose 5-phosphate biosynthesis in Paenibacillus flagellatus

Class: Metabolic intermediate biosynthesis. Proteins placed by automatic annotation (unreviewed entries).

Sub-pathway: 1-deoxy-D-xylulose 5-phosphate from D-glyceraldehyde 3-phosphate and pyruvate
Step 1 of 1: 1-deoxy-D-xylulose-5-phosphate synthase (EC 2.2.1.7). Genes: dxs (DLM86_10935, A0A2V5K6M1)
  D-glyceraldehyde 3-phosphate + pyruvate + H(+) = 1-deoxy-D-xylulose 5-phosphate + CO2 [RHEA:12605]
